Protein homeostasis > autophagy > phagophore expansion > ATG12-ATG5-ATG16 conjugation system > ubiquitin-fold protein (ATG12)
Vaccinium macrocarpon, MapMan bin assignment (PLAZA 5.0)

Identifier: 19.3.3.3.1
Parent bin: Protein homeostasis > autophagy > phagophore expansion > ATG12-ATG5-ATG16 conjugation system

Genes assigned to this bin (1):
- vmacro15032
